Target: Hoxa11
Organism: Mus musculus (translated from human by orthology)
Evidence: text mining, prediction, high-throughput screens or automatic expansion of pathway diagrams; not curated as such by hand
Identifier: P31311
Protein name: Homeobox protein Hox-A11

Text-mined or predicted regulation:
1. Hoxa11 (Homeobox protein Hox-A11) induces transcription of Hoxa11 [ExTRI; PMID 12050232]
2. Hoxa13 (Homeobox protein Hox-A13) represses transcription of Hoxa11 [GEREDB; PMID 15876191]
3. Transcription factors without a cited paper, each regulates transcription of Hoxa11: Ctbp2, Suz12, Tcf12 [ENCODE-proximal]; Egr1 [PAZAR, DoRothEA confidence D]; Esr2 [ReMap, DoRothEA confidence D]